Organism: Carica papaya
Source: MapMan bin assignment (PLAZA 5.0)

Genes assigned to this bin (1):
- Cpa.g.sc106.47

MapMan bin: DNA damage response > DNA repair polymerase activities > DNA polymerase kappa (POLK)
Identifier: 14.2.3
Parent bin: DNA damage response > DNA repair polymerase activities
